Organism: Marchantia polymorpha
Source: MapMan bin assignment (MapMan store resource 538)

Subunit alpha (1):
mapoly0105s0015

Subunit beta (1):
mapoly0019s0153

MapMan bin: RNA biosynthesis > RNA polymerase II-dependent transcription > transcription initiation > TFIIf basal transcription factor heterodimer
Identifier: 15.3.3.4
Parent bin: RNA biosynthesis > RNA polymerase II-dependent transcription > transcription initiation
Child terms with annotated genes: RNA biosynthesis > RNA polymerase II-dependent transcription > transcription initiation > TFIIf basal transcription factor heterodimer > subunit alpha (1); RNA biosynthesis > RNA polymerase II-dependent transcription > transcription initiation > TFIIf basal transcription factor heterodimer > subunit beta (1)
